EMBL GEMs Streptomyces avermitilis MA 4680 NBRC 14893: Glyoxylate and dicarboxylate metabolism
Organism: Streptomyces avermitilis MA 4680 NBRC 14893
3 reactions and 6 genes.
The model file names no subsystems; reactions are grouped by the subsystem or pathway that their identifiers have in BiGG, VMH, KEGG or MetaCyc, so a group may be only a fragment of its pathway.

- Glycolate + O2 => Glyoxylate + Hydrogen peroxide in the cytosol. Glycolate oxidase (EC 1.1.3.15), encoded by WP_010986555.1 or WP_078234402.1.
- Glyoxylate + H2O + NAD+ => 2 H+ + NADH + Oxalate in the cytosol. Glyoxylate oxidase, encoded by WP_010984777.1 or WP_010986074.1 or WP_010988572.1.
- Glycine + H2O + O2 => Glyoxylate + Hydrogen peroxide + Ammonium in the cytosol. Glycine oxidase (EC 1.4.3.19, 1.4.3.3), encoded by WP_010983228.1.